L-isoleucine biosynthesis IV in Corynebacterium pseudopelargi
Subsystem of Corynebacterium-Pseudopelargi (paromita98/RECONSTRUCTION-OF-GENOME-SCALE-METABOLIC-MODEL), a genome-scale metabolic model of Corynebacterium pseudopelargi. It holds 18 reactions and 4 genes.

reaction | equation | compartment | EC | gene rule | PMID
Propanoate:CoA ligase (AMP-forming) | ATP + CoA + Propionate → PPi + H+ + AMP + Propionyl-CoA | cytosol | 6.2.1.17 | - | -
L-Leucine:2-oxoglutarate aminotransferase | 2-Oxoglutarate + L-Leucine ⇌ L-Glutamate + 4MOP | cytosol | 2.6.1.42 | NZ_CP033898_1_774040_775125 | -
L-Valine:2-oxoglutarate aminotransferase | 2-Oxoglutarate + L-Valine ⇌ L-Glutamate + 3-Methyl-2-oxobutanoate | cytosol | 2.6.1.42 | NZ_CP033898_1_774040_775125 | -
L-Isoleucine:2-oxoglutarate aminotransferase | 2-Oxoglutarate + L-Isoleucine ⇌ L-Glutamate + 3MOP | cytosol | 2.6.1.42 | NZ_CP033898_1_774040_775125 | -
2,3-Dihydroxy-3-methylbutanoate hydro-lyase | 2,3-Dihydroxy-isovalerate → H2O + 3-Methyl-2-oxobutanoate | cytosol | 4.2.1.9 | NZ_CP033898_1_1389803_1391641 | -
ATP:propanoate adenylyltransferase | ATP + Propionate → PPi + Propionyladenylate | cytosol | 6.2.1.17 | - | -
Propionyladenylate:CoA propionyltransferase | CoA + Propionyladenylate → H+ + AMP + Propionyl-CoA | cytosol | 6.2.1.17 | - | -
(R)-2,3-Dihydroxy-3-methylbutanoate hydro-lyase | (2R)-2,3-dihydroxy-3-methylbutanoate → H2O + 3-Methyl-2-oxobutanoate | cytosol | 4.2.1.9 | NZ_CP033898_1_1389803_1391641 | -
pyruvate:pyruvate acetaldehydetransferase (decarboxylating) | H+ + 2 Pyruvate → CO2 + ALCTT | cytosol | 2.2.1.6, 4.1.3.18 | NZ_CP033898_1_1387383_1385671 | -
2-Acetolactate pyruvate-lyase (carboxylating) | ALCTT + TPP ⇌ Pyruvate + 2-Hydroxyethyl-ThPP | cytosol | 2.2.1.6, 4.1.3.18 | NZ_CP033898_1_1387383_1385671 | -
pyruvate:thiamin diphosphate acetaldehydetransferase (decarboxylating) | H+ + Pyruvate + TPP → CO2 + 2-Hydroxyethyl-ThPP | cytosol | 1.2.4.1 | NZ_CP033898_1_1387383_1385671 | -
(S)-2-Aceto-2-hydroxybutanoate pyruvate-lyase (carboxylating) | 2-Hydroxyethyl-ThPP + 2-Oxobutyrate ⇌ TPP + 2-Aceto-2-hydroxybutanoate | cytosol | 2.2.1.6, 4.1.3.18 | NZ_CP033898_1_1387383_1385671 | -
(S)-2-Acetolactate pyruvate-lyase (carboxylating) | TPP + (2S)-2-hydroxy-2-methyl-3-oxobutanoate ⇌ Pyruvate + 2-Hydroxyethyl-ThPP | cytosol | 2.2.1.6, 4.1.3.18 | NZ_CP033898_1_1387383_1385671 | -
pyruvate:2-oxobutanoate acetaldehydetransferase (decarboxylating) | H+ + Pyruvate + 2-Oxobutyrate → CO2 + 2-Aceto-2-hydroxybutanoate | cytosol | 2.2.1.6, 4.1.3.18 | NZ_CP033898_1_1387383_1385671 | -
ketol-acid reductoisomerase (2-Acetolactate) | H+ + NADPH + 2-Aceto-2-hydroxybutanoate ⇌ NADP + 2,3-Dihydroxy-3-methylvalerate | cytosol | 1.1.1.86, 1.1.1.89 | NZ_CP033898_1_1384916_1383936 | -
(R)-2,3-Dihydroxy-3-methylpentanoate hydro-lyase | 2,3-Dihydroxy-3-methylvalerate → H2O + 3MOP | cytosol | 4.2.1.9 | NZ_CP033898_1_1389803_1391641 | -
dihydroxy-acid dehydratase (2,3-dihydroxy-3-methylpentanoate) | 2,3-Dihydroxy-3-methylvalerate → H2O + (R)-2-Oxo-3-methylpentanoate | cytosol | 4.2.1.9 | NZ_CP033898_1_1389803_1391641 | -
pyruvate:pyruvate acetaldehydetransferase (decarboxylating) | H+ + 2 Pyruvate → CO2 + (2S)-2-hydroxy-2-methyl-3-oxobutanoate | cytosol | 2.2.1.6, 4.1.3.18 | NZ_CP033898_1_1387383_1385671 | -